Ribosome 30S subunit in Candidatus Peregrinibacteria bacterium

Genome GCA_016699145.1 (Other_Bacteria); 20 of 21 orthologous groups present.

- RpsA, Ribosomal protein S1 (COG0539): IPG41_00975 (QQR55132.1, 388 aa)
- RpsB, Ribosomal protein S2 (COG0052): IPG41_00070 (QQR54965.1, 232 aa)
- RpsC, Ribosomal protein S3 (COG0092): IPG41_03100 (QQR55515.1, 214 aa)
- RpsD, Ribosomal protein S4 or related protein (COG0522): IPG41_03225 (QQR55540.1, 204 aa)
- RpsE, Ribosomal protein S5 (COG0098): IPG41_03155 (QQR55526.1, 213 aa)
- RpsF, Ribosomal protein S6 (COG0360): IPG41_06120 (QQR54731.1, 160 aa)
- RpsG, Ribosomal protein S7 (COG0049): IPG41_02985 (QQR55493.1, 155 aa)
- RpsH, Ribosomal protein S8 (COG0096): IPG41_03140 (QQR55523.1, 128 aa)
- RpsI, Ribosomal protein S9 (COG0103): IPG41_03245 (QQR55544.1, 136 aa)
- RpsJ, Ribosomal protein S10 (COG0051): IPG41_03060 (QQR55508.1, 136 aa)
- RpsK, Ribosomal protein S11 (COG0100): IPG41_03220 (QQR55539.1, 122 aa)
- RpsL, Ribosomal protein S12 (COG0048): IPG41_02980 (QQR55492.1, 137 aa)
- RpsM, Ribosomal protein S13 (COG0099): IPG41_03215 (QQR55538.1, 125 aa)
- RpsN, Ribosomal protein S14 (COG0199): IPG41_03135 (QQR55522.1, 76 aa)
- RpsO, Ribosomal protein S15P/S13E (COG0184): IPG41_06650 (QQR54830.1, 87 aa)
- RpsP, Ribosomal protein S16 (COG0228): IPG41_04280 (QQR54394.1, 126 aa)
- RpsQ, Ribosomal protein S17 (COG0186): IPG41_03115 (QQR55518.1, 78 aa)
- RpsR, Ribosomal protein S18 (COG0238): IPG41_06130 (QQR54733.1, 72 aa)
- RpsS, Ribosomal protein S19 (COG0185): IPG41_03090 (QQR55513.1, 92 aa)
- RpsT, Ribosomal protein S20 (COG0268): IPG41_07055 (QQR54904.1, 94 aa)
Not found in this genome: RpsU (COG0828)
